L-phenylalanine biosynthesis in Streptomyces taklimakanensis

Class: Amino-acid biosynthesis. Proteins placed by automatic annotation (unreviewed entries).

Sub-pathway: phenylpyruvate from prephenate
Step 1 of 1: prephenate dehydratase (EC 4.2.1.51). Genes: pheA (F0L17_13315, A0A6G2BCV2)
  prephenate + H(+) = 3-phenylpyruvate + CO2 + H2O [RHEA:21648]
